MapMan bin: Photosynthesis > photophosphorylation > chlororespiration > NADH dehydrogenase-like (NDH) complex > subcomplex B > component PnsB5/NDH18
Species: Asparagus officinalis
Database: MapMan bin assignment (PLAZA 5.0)
Identifier: 1.1.8.1.3.5
Parent bin: Photosynthesis > photophosphorylation > chlororespiration > NADH dehydrogenase-like (NDH) complex > subcomplex B

Genes assigned to this bin (2):
- evm.TU.AsparagusV1_03.2800.V1.1
- evm.TU.AsparagusV1_03.2802.V1.1
